Fe-Mo cofactor biosynthesis in Saccharolobus solfataricus P2

Class: Cofactor biosynthesis. Proteins placed by automatic annotation (unreviewed entries).

Other members. Genes: SSO1566 (Q97XZ2), SSO1552 (Q97Y04)
